(R)-pantothenate biosynthesis in Pseudochelatococcus contaminans

Class: Cofactor biosynthesis. Proteins placed by automatic annotation (unreviewed entries).

Sub-pathway: (R)-pantoate from 3-methyl-2-oxobutanoate
Step 1 of 2: 3-methyl-2-oxobutanoate hydroxymethyltransferase (EC 2.1.2.11). Genes: panB (FHS81_001204, A0A7W6EFX1)
  (6R)-5,10-methylene-5,6,7,8-tetrahydrofolate + 3-methyl-2-oxobutanoate + H2O = 2-dehydropantoate + (6S)-5,6,7,8-tetrahydrofolate [RHEA:11824]

Sub-pathway: (R)-pantothenate from (R)-pantoate and beta-alanine
Step 1 of 1: pantoate--beta-alanine ligase (AMP-forming) (EC 6.3.2.1). Genes: panC (FHS81_001205, A0A7W6EG19)
  (R)-pantoate + beta-alanine + ATP = (R)-pantothenate + AMP + diphosphate + H(+) [RHEA:10912]
